ADP-L-glycero-beta-D-manno-heptose biosynthesis in Taibaiella chishuiensis

Class: Nucleotide-sugar biosynthesis. Proteins placed by automatic annotation (unreviewed entries).

Sub-pathway: ADP-L-glycero-beta-D-manno-heptose from D-glycero-beta-D-manno-heptose 7-phosphate
Step 4 of 4: ADP-glyceromanno-heptose 6-epimerase (EC 5.1.3.20). Genes: hldD (B0I18_1011122, A0A2P8DCM5)
  ADP-D-glycero-beta-D-manno-heptose = ADP-L-glycero-beta-D-manno-heptose [RHEA:17577]
